# Rabep2
Organism: Rattus norvegicus (translated from human by orthology)
Identifier: Q5EBC7

Regulation collected from pathway and interaction resources:
Binding partners, no direction known: A0A8I6A1X1 [HINT, IntAct; PMID 27224062, 33961781]